Organism: Cannabis sativa
Source: PlantRegMap
Method: promoter scan with the factor's binding motif, no further support

Genes with the motif in their promoter (801):
PK12124.1, PK13682.1_2, PK03084.1, PK13971.1_2, PK18018.6, PK27443.1_2, PK22610.1_3, PK15782.1, PK24149.1_3, PK00256.5, PK01622.1, PK13376.1_2, PK21714.1, PK17834.1_2, PK21275.1, PK00755.1, PK25974.1, PK01812.1_3, PK28652.1_3, PK22702.1, PK09436.1, PK00425.1_2, PK01235.1, PK03027.1, PK02913.1,
PK22231.1, PK03774.1, PK04986.1_3, PK00588.2_2, PK28264.1, PK03079.1_2, PK21200.1, PK02364.2_2, PK14709.6, PK02019.1_3, PK20154.1_3, PK09653.8_2, PK27967.1, PK05935.1_2, PK03704.1_2, PK16090.1_3, PK18006.1_2, PK13218.1, PK27768.1, PK26229.1, PK03999.2, PK01668.1_4, PK14011.5, PK14029.1_5, PK05958.1,
PK00490.1_17, PK10426.6, PK27150.1_2, PK19590.1_3, PK26200.1_2, PK16774.1_2, PK22787.1_2, PK10061.1_7, PK12834.1_8, PK26436.1_2, PK01622.1_3, PK24959.1_3, PK06069.2, PK15976.1_2, PK13692.4_16, PK09072.1_2, PK20974.1, PK10426.5, PK27757.1, PK05788.1_2, PK22916.1, PK08880.1_4, PK16555.1_2, PK21238.1, PK29094.1_2,
PK01238.1_2, PK17832.1_4, PK21079.1, PK16090.3, PK13268.1_4, PK14326.1, PK07141.3, PK26104.1, PK02382.1, PK01487.1_619, PK01023.14_20, PK26126.1, PK02703.2_2, PK10377.1_2, PK26680.1, PK23963.13_2, PK10111.1, PK01057.2_2, PK24743.1_3, PK18691.1, PK10896.1_2, PK24187.2, PK05912.1_6, PK01256.1, PK12161.1_2,
PK20208.2, PK18756.1, PK25256.1, PK06426.1, PK12807.1_2, PK25424.1_3, PK03292.1, PK20723.1, PK19526.1, PK19833.1_2, PK09456.1_2, PK18830.1, PK22333.1, PK05876.2_2, PK22842.1_2, PK08880.2, PK04849.1, PK05131.1, PK22260.1_5, PK04701.1, PK12129.2_2, PK00184.2_3, PK10239.1_4, PK25121.1_7, PK14326.2_2,
PK25042.1, PK22260.1_3, PK27917.1, PK07041.2, PK03869.1, PK07590.1, PK18846.1, PK12669.1, PK14032.1, PK10185.2_3, PK18739.1_2, PK27709.1_4, PK07258.1, PK23548.1_2, PK27070.1_260, PK24959.1_2, PK03791.1, PK10740.1, PK13331.1_2, PK28858.1_2, PK10061.1_3, PK19256.1, PK12704.1, PK12520.1_3, PK25857.1_2,
PK11930.1_2, PK22722.1, PK07412.1_2, PK03944.1_4, PK04437.1_21, PK24282.1_4, PK02382.1_2, PK20685.1, PK02703.1_2, PK25121.1_3, PK03867.2, PK29487.1_3, PK08776.1, PK02913.1_2, PK12404.1_6, PK14091.1_4, PK02769.1, PK07287.1, PK20208.2_2, PK06084.1_3, PK10896.1_3, PK09653.8, PK13897.1_3, PK29536.1, PK02647.1_3,
PK29322.1_2, PK17302.1, PK07941.1_3, PK03328.3, PK06108.1_2, PK24861.1_2, PK15340.1, PK04267.1, PK08880.1, PK11572.1_2, PK20475.1, PK16167.1_3, PK23745.1_3, PK08654.1_2, PK05075.2, PK23928.1_2, PK05017.2_2, PK13280.26, PK00348.1_5, PK23299.1_24, PK24183.1, PK08552.2, PK22598.1_3, PK25075.3_4, PK24861.2_2,
PK13778.1, PK13056.1_3, PK10251.1_4, PK14970.1_3, PK15341.3, PK08909.1_3, PK29864.1_2, PK00569.1, PK19374.1_2, PK12759.1_2, PK00588.2, PK25005.1, PK06142.1, PK26765.1, PK08759.1_2, PK05512.1_3, PK10239.2_2, PK20225.1_3, PK10377.3_3, PK02834.2_2, PK10377.2_4, PK25424.1_2, PK10701.2_2, PK08759.1, PK23959.1_2,
PK10426.1, PK20526.1_3, PK19437.1, PK16421.1_2, PK10773.3, PK13042.1, PK21459.1, PK21314.1_2, PK28568.1, PK28115.1, PK15598.1, PK27301.1, PK26715.1, PK17592.2, PK15495.2_5, PK00300.1_5, PK11013.2_9, PK20360.1, PK24298.1, PK24921.2, PK11586.1_2, PK22772.1_2, PK02247.3_4, PK05265.2_2, PK08000.1,
PK17014.1_2, PK14326.1_3, PK01624.1, PK04694.1_4, PK29211.1, PK01508.1, PK10867.1_3, PK23722.1, PK23620.1, PK24743.1_2, PK07588.1, PK00355.1, PK00997.2_2, PK16250.4_18, PK18131.1_2, PK06081.1_4, PK21975.1, PK23669.1, PK11930.2_2, PK03303.3, PK13331.2, PK22043.1, PK07141.1_2, PK00547.1_5, PK20581.1,
PK11586.1, PK16931.1, PK07401.1, PK02913.1_3, PK29322.1, PK09093.4, PK27768.1_2, PK24861.1, PK06338.1, PK24868.1_2, PK11572.1, PK06069.1, PK06290.2, PK29022.1_2, PK03345.1, PK21874.1, PK26187.1, PK01590.1, PK21901.1_5, PK11206.1_5, PK23928.1, PK04166.1, PK10279.1, PK04694.1_2, PK01958.6,
PK09470.1_2, PK21079.1_2, PK17917.1_2, PK06236.1, PK22231.1_2, PK29789.1_3, PK01850.1_4, PK26849.1_2, PK26489.1, PK21415.1, PK19147.1, PK27709.1_6, PK25724.1_2, PK17009.1_2, PK09812.2, PK24084.1, PK14615.1_2, PK23556.1_2, PK23602.1_2, PK21696.1, PK13345.1, PK25121.1_8, PK01024.1_2, PK23139.1, PK20326.1,
PK05077.1_4, PK10377.1_3, PK14662.1, PK27543.1, PK22660.1_2, PK18002.1, PK00268.1_2, PK05265.1_2, PK23424.1, PK28165.1_2, PK07728.2, PK02082.1, PK07287.1_2, PK12129.1_2, PK15092.7, PK18018.2_2, PK02477.1_2, PK26078.1_3, PK10070.4, PK14824.1, PK12669.1_2, PK18038.1_3, PK26271.1_2, PK10188.1_2, PK25215.1,
PK10181.1, PK02647.1_4, PK19988.1_2, PK16577.1, PK01692.11, PK05810.1, PK21901.1_4, PK07141.3_2, PK27293.1, PK22598.1_2, PK24168.1, PK10712.6_3, PK13056.2_2, PK25377.1, PK09754.1, PK00165.1_2, PK08360.2, PK02703.1_3, PK17154.1_3, PK15782.1_2, PK22660.2, PK12807.1_3, PK26578.1_4, PK12520.3_2, PK08360.1,
PK23786.1_2, PK16274.1, PK15273.1, PK28858.1, PK16860.2, PK29646.1, PK16673.1, PK07226.1, PK15185.1_4, PK03385.1, PK18441.1_4, PK19647.1_4, PK09093.1_2, PK08360.1_2, PK14126.1, PK02913.2, PK27965.1_3, PK26613.1, PK01380.1, PK14091.1_3, PK22258.1, PK02429.1, PK19048.1, PK29135.1, PK09290.1,
PK18018.1_2, PK09869.1, PK11281.3_2, PK05788.1_3, PK05512.1_2, PK12161.1, PK09093.2_2, PK06707.1_3, PK15891.1, PK05271.2, PK05075.1, PK06722.1, PK26286.1_3, PK07201.1, PK15337.1_2, PK13875.1, PK05970.1_2, PK24282.1_2, PK09932.2, PK15976.1, PK14075.1, PK08400.1_3, PK26873.1_7, PK21843.1_4, PK19810.1,
PK17816.1, PK16280.1, PK24861.2, PK28652.1, PK26271.1, PK05876.2, PK10873.1_2, PK01828.2, PK05002.1, PK02762.2_3, PK03823.1, PK14911.4_3, PK09585.1_2, PK23673.1, PK09051.1_4, PK16322.1, PK00198.1, PK14029.2_2, PK10908.1, PK07317.1_2, PK28165.1, PK00781.2_2, PK23396.1, PK16365.1, PK00569.1_2,
PK16167.1_5, PK26886.1, PK12839.1, PK25121.1_4, PK13526.1, PK20685.1_2, PK01852.1, PK00186.3_2, PK10138.1, PK15066.1_3, PK10377.3_2, PK05547.2, PK12189.1, PK14011.2, PK27364.1, PK02762.1_5, PK06904.2_2, PK02677.2_160, PK01143.1, PK23089.1_3, PK08583.1, PK09202.1_5, PK24796.1, PK15230.1, PK06217.1_2,
PK03510.1, PK02472.2, PK26140.1_2, PK05075.3, PK12814.1_5, PK27801.1_2, PK29751.1_2, PK29022.1, PK15902.1, PK24987.1_2, PK25042.1_2, PK05867.1, PK06800.2, PK08654.1_4, PK02635.1_2, PK03778.4, PK15066.2_3, PK19145.2_16, PK09925.1, PK01197.1_2, PK27184.1, PK20201.1, PK17117.1, PK01841.1, PK28019.1,
PK14544.1_3, PK10754.1_2, PK07946.1_3, PK14911.4_2, PK19722.2, PK08360.1_3, PK21336.1_6, PK10873.1_3, PK06048.2, PK10056.2, PK25725.1, PK27353.2, PK16547.1, PK05131.1_2, PK06981.1_2, PK21204.1, PK04935.1, PK13187.1, PK05816.2, PK04346.1, PK19991.2, PK14091.1_2, PK19632.1, PK19722.1, PK22610.2,
PK07941.1_2, PK21696.1_2, PK22177.1_2, PK28418.1_90, PK28510.1, PK23424.1_3, PK20118.2, PK05438.1, PK02419.3_3, PK02913.3_2, PK03402.1, PK00435.1, PK19526.1_4, PK03428.2_2, PK18018.2_3, PK06290.1_2, PK27967.1_2, PK15785.2, PK19256.1_2, PK23436.1_3, PK12106.2, PK08880.2_2, PK00912.1_2, PK04739.1_2, PK14075.2,
PK05998.1, PK04320.1, PK03140.2, PK24483.1, PK02647.1, PK29509.1_2, PK25168.1_3, PK00348.1_4, PK10782.1, PK21818.2_2, PK26088.1_2, PK25663.1_2, PK26714.1, PK05265.2, PK10426.1_2, PK04855.1, PK19970.1, PK07412.1, PK03617.2_2, PK07210.3, PK07210.5, PK02647.2_2, PK04013.1, PK22183.1, PK29330.1,
PK27906.1, PK11323.3, PK02601.1_2, PK01958.6_2, PK06108.1_3, PK13094.1_2, PK24483.1_2, PK06327.1, PK02647.2, PK09072.1, PK25287.1_2, PK16886.1_3, PK11477.1, PK26140.1, PK01721.3, PK10251.1_6, PK13270.2_2, PK04986.1_4, PK28373.1, PK16202.1, PK01165.7, PK26837.1, PK12807.1, PK05539.1_2, PK03345.2,
PK02703.2, PK24283.1_2, PK21180.1_2, PK12961.1, PK04611.1, PK09338.2_2, PK09999.1_4, PK10009.1, PK27957.1, PK23050.1, PK04935.2, PK23253.1_2, PK22831.1_2, PK02419.3_4, PK16886.2, PK02635.1_3, PK06800.1_2, PK06217.1, PK07590.2, PK19016.1_2, PK12118.1_5, PK11501.1_3, PK13149.1_4, PK08360.2_3, PK10702.2,
PK13172.1, PK25005.1_2, PK01057.2, PK11013.1_9, PK08360.2_2, PK01803.1, PK24921.1, PK05759.1, PK23745.1, PK27878.2_2, PK00353.1, PK06614.4_119, PK15474.1_2, PK16460.1, PK00781.2_3, PK21901.1_2, PK05539.1_3, PK28990.1, PK08922.1, PK27628.1, PK12544.1_2, PK07317.1, PK04278.1, PK14593.2, PK14294.1_3,
PK29646.1_2, PK02913.2_2, PK03867.1, PK10773.3_2, PK20665.1, PK06981.1, PK23187.2, PK24868.1_4, PK18018.1_3, PK20042.1_2, PK03999.1, PK16886.1, PK10908.2, PK13073.1, PK18136.1, PK23800.1, PK27070.1_394, PK06934.1, PK17917.1, PK15022.2, PK25303.1_11, PK05344.1, PK08880.2_4, PK00755.1_2, PK25075.2_2,
PK04739.1, PK27353.1, PK25845.1_2, PK06779.2_2, PK02913.3, PK15596.1_5, PK19630.1, PK27849.1_3, PK04346.1_2, PK18441.1, PK00547.1_3, PK16732.1, PK23569.1, PK06493.1, PK28373.1_2, PK25982.1, PK24127.1, PK01748.1, PK22124.1_3, PK25131.1, PK08233.1, PK07728.2_2, PK25184.1, PK02838.2_8, PK00984.1,
PK09861.1_25, PK09470.1, PK14144.1, PK23537.1_5, PK19590.1_2, PK07141.1, PK12013.1, PK25814.1, PK08413.1_3, PK04844.2, PK10544.1_2, PK21459.1_2, PK23089.1, PK13819.2, PK15807.1_2, PK15496.1_3, PK23396.1_2, PK22916.1_2, PK14365.1, PK17317.1, PK18224.1_2, PK24860.1, PK15442.1_3, PK10586.1_6, PK14673.1_3,
PK21818.1_5, PK01622.1_2, PK27306.1, PK25121.1_6, PK10377.2_3, PK09795.1, PK27878.2, PK17386.1, PK02535.4, PK21677.1_2, PK03586.3, PK00362.1, PK16173.1, PK02203.1, PK17369.6_2, PK29751.1_4, PK10754.1_3, PK10908.1_2, PK11429.1, PK18830.1_2, PK16299.1_196, PK19132.1, PK23425.1, PK20118.2_2, PK05131.3_2,
PK08899.1, PK05957.1_4, PK12860.1_2, PK11495.1_2, PK02247.2_3, PK05957.3_6, PK29330.1_2, PK21843.1_3, PK14221.1_9, PK14970.1, PK11206.1_4, PK05265.1, PK05159.1_2, PK26088.1, PK29864.1, PK24743.1, PK21200.2, PK27184.1_2, PK25724.1, PK13690.1, PK01801.1, PK08880.1_2, PK20049.1, PK04702.1_50, PK00260.1_134,
PK12569.1_3, PK22260.1_4, PK20526.1_2, PK25131.1_2, PK18006.1, PK19173.3_48, PK27757.1_2, PK05935.1, PK23620.1_2, PK01812.1_2, PK13978.2_2, PK29855.1_2, PK25121.1, PK10185.2_2, PK02987.4_9, PK25168.1_2, PK10586.1_2, PK21314.1, PK05131.3, PK27443.1_3, PK06069.2_2, PK00913.1, PK18131.2_2, PK03867.1_2, PK28297.1_2,
PK17518.1_6

Regulon: PK09209.1 targets
